Predicted complex FOXC1-INTS1-INTS11-INTS12 and others
Organism: Homo sapiens
Complex Portal accession: CPX-13574

Components:
FOXC1 (Forkhead box protein C1, UniProt Q12948)
INTS11 (Integrator complex subunit 11, UniProt Q5TA45)
INTS5 (Integrator complex subunit 5, UniProt Q6P9B9)
INTS1 (Integrator complex subunit 1, UniProt Q8N201)
INTS12 (Integrator complex subunit 12, UniProt Q96CB8)
INTS4 (Integrator complex subunit 4, UniProt Q96HW7)
INTS7 (Integrator complex subunit 7, UniProt Q9NVH2)
INTS6 (Integrator complex subunit 6, UniProt Q9UL03)

hu.MAP: huMAP3_06989.1
Evidence: machine learning method evidence used in automatic assertion (ECO:0008004)